A KEGG organism pathway
Organism: Burkholderia stabilis (Prokaryotes > Bacteria > Betaproteobacteria > Burkholderia)
Projected from a reference pathway through KEGG orthologs, so not all of it need apply to this organism.

Reactions:
  Androstenedione => Androsta-1,4-diene-3,17-dione. Androstenedione + Acceptor <=> Androsta-1,4-diene-3,17-dione + Reduced acceptor (R09884, EC 1.3.99.4). Catalysed by 3-oxosteroid 1-dehydrogenase: BBJ41_35430, BBJ41_21525.
  Androsta-1,4-diene-3,17-dione => 9alpha-Hydroxyandrosta-1,4-diene-3,17-dione. Androsta-1,4-diene-3,17-dione + 2 Reduced ferredoxin + 2 H+ + Oxygen <=> 9alpha-Hydroxyandrosta-1,4-diene-3,17-dione + 2 Oxidized ferredoxin + H2O (R09860, EC 1.14.15.30). Catalysed by 3-ketosteroid 9alpha-monooxygenase subunit A: BBJ41_35425, BBJ41_21390; 3-ketosteroid 9alpha-monooxygenase subunit B: BBJ41_21510.
  3-Hydroxy-9,10-secoandrosta-1,3,5(10)-triene-9,17-dione => 3,4-Dihydroxy-9,10-secoandrosta-1,3,5(10)-triene-9,17-dione. 3-Hydroxy-9,10-secoandrosta-1,3,5(10)-triene-9,17-dione + Reduced FMN + Oxygen <=> 3,4-Dihydroxy-9,10-secoandrosta-1,3,5(10)-triene-9,17-dione + FMN + H2O (R09819, EC 1.14.14.12). Catalysed by 3-hydroxy-9,10-secoandrosta-1,3,5(10)-triene-9,17-dione monooxygenase: BBJ41_21530.
  3,4-Dihydroxy-9,10-secoandrosta-1,3,5(10)-triene-9,17-dione => 3-Hydroxy-5,9,17-trioxo-4,5:9,10-disecoandrosta-1(10),2-dien-4-oate. 3,4-Dihydroxy-9,10-secoandrosta-1,3,5(10)-triene-9,17-dione + Oxygen <=> 3-Hydroxy-5,9,17-trioxo-4,5:9,10-disecoandrosta-1(10),2-dien-4-oate (R04597, EC 1.13.11.25). Catalysed by 3,4-dihydroxy-9,10-secoandrosta-1,3,5(10)-triene-9,17-dione 4,5-dioxygenase: BBJ41_21475.
  3-Hydroxy-5,9,17-trioxo-4,5:9,10-disecoandrosta-1(10),2-dien-4-oate => 3-[(3aS,4S,7aS)-7a-Methyl-1,5-dioxo-octahydro-1H-inden-4-yl]propanoate. 3-Hydroxy-5,9,17-trioxo-4,5:9,10-disecoandrosta-1(10),2-dien-4-oate + H2O <=> 3-[(3aS,4S,7aS)-7a-Methyl-1,5-dioxo-octahydro-1H-inden-4-yl]propanoate + (2Z,4Z)-2-Hydroxyhexa-2,4-dienoate (R09883, EC 3.7.1.17). Catalysed by 4,5:9,10-diseco-3-hydroxy-5,9,17-trioxoandrosta-1(10),2-diene-4-oate hydrolase: BBJ41_21320, BBJ41_34095.
  3-[(3aS,4S,7aS)-7a-Methyl-1,5-dioxo-octahydro-1H-inden-4-yl]propanoate => 3-[(3aS,4S,7aS)-7a-Methyl-1,5-dioxo-octahydro-1H-inden-4-yl]propanoyl-CoA. ATP + 3-[(3aS,4S,7aS)-7a-Methyl-1,5-dioxo-octahydro-1H-inden-4-yl]propanoate + CoA <=> AMP + Diphosphate + 3-[(3aS,4S,7aS)-7a-Methyl-1,5-dioxo-octahydro-1H-inden-4-yl]propanoyl-CoA (R10769, EC 6.2.1.41). Catalysed by HIP---CoA ligase: BBJ41_21505.
  Testosterone => Androstenedione. Testosterone + NAD+ <=> Androstenedione + NADH + H+ (R01836, EC 1.1.1.51). Catalysed by 3(or 17)beta-hydroxysteroid dehydrogenase: BBJ41_21110.
  Testosterone => Androstenedione. Testosterone + NADP+ <=> Androstenedione + NADPH + H+ (R01838, EC 1.1.1.51). Catalysed by 3(or 17)beta-hydroxysteroid dehydrogenase: BBJ41_21110.
  Epiandrosterone => 5alpha-Androstane-3,17-dione. Epiandrosterone + NAD+ <=> 5alpha-Androstane-3,17-dione + NADH + H+ (R09956, EC 1.1.1.51). Catalysed by 3(or 17)beta-hydroxysteroid dehydrogenase: BBJ41_21110.
  5alpha-Androstane-3,17-dione => Androstenedione. 5alpha-Androstane-3,17-dione + Acceptor <=> Androstenedione + Reduced acceptor (R01834, EC 1.3.99.5). Catalysed by 3-oxo-5alpha-steroid 4-dehydrogenase: BBJ41_21090.
  Dehydroepiandrosterone => 5-Androstene-3,17-dione. Dehydroepiandrosterone + NAD+ <=> 5-Androstene-3,17-dione + NADH + H+ (R09957, EC 1.1.1.51). Catalysed by 3(or 17)beta-hydroxysteroid dehydrogenase: BBJ41_21110.
  5-Androstene-3,17-dione <=> Androstenedione (R09955, EC 5.3.3.1). Catalysed by steroid Delta-isomerase: BBJ41_27575.

Name of this pathway: Steroid degradation - Burkholderia stabilis
KEGG pathway bstl00984
Class: Metabolism > Xenobiotics biodegradation and metabolism
